One subsystem of Gut microbiome atlas model msp_0770, a genome-scale metabolic model of unclassified Lachnoclostridium (metagenomic species pangenome msp_0770): 21 reactions.
The model file names no subsystems; reactions are grouped by the subsystem or pathway that their identifiers have in BiGG, VMH, KEGG or MetaCyc, so a group may be only a fragment of its pathway.

1. Hexosaminidase, EC 3.2.1.52
   H2O + Chitobiose => 2 N-Acetyl-D-glucosamine  (cytosol)

2. Protein-N(pai)-phosphohistidine:sugar N(pai)-phosphotransferase, EC 2.7.1.69
   H+ + N-Acetyl-D-glucosamine + Protein N-pros-phosphohistidine => N-Acetyl-D-glucosamine 6-phosphate + Protein histidine  (cytosol)

3. N-Acetyl-D-glucosamine-6-phosphate amidohydrolase, EC 3.5.1.25
   H2O + N-Acetyl-D-glucosamine 6-phosphate => Acetate + D-Glucosamine phosphate  (cytosol)

4. D-Glucosamine-6-phosphate ketol-isomerase(deaminating), EC 3.5.99.6
   H2O + D-Glucosamine phosphate <=> NH3 + D-fructose-6-phosphate  (cytosol)

5. D-Glucosamine 1-phosphate 1,6-phosphomutase, EC 5.4.2.10, 5.4.2.2
   D-Glucosamine1-phosphate <=> D-Glucosamine phosphate  (cytosol)

6. N-Acetyl-D-glucosamine 6-phosphate 2-epimerase, EC 5.1.3.9
   N-Acetyl-D-glucosamine 6-phosphate <=> N-Acetylmannosamine 6-phosphate  (cytosol)

7. Protein-N(pai)-phosphohistidine:sugar N(pai)-phosphotransferase, EC 2.7.1.69
   N-Acetylmuramate + Protein N-pros-phosphohistidine <=> Protein histidine + MurNAc 6-phosphate  (cytosol)

8. N-acetylmuramate 6-phosphate hydrolase, EC 4.2.1.126
   H2O + MurNAc 6-phosphate => D-Lactate + N-Acetyl-D-glucosamine 6-phosphate  (cytosol)

9. CTP:N-acylneuraminate cytidylyltransferase, EC 2.7.7.43
   CTP + Neu5Ac => PPi + CMP-N-acetylneuraminate  (cytosol)

10. N-Acetylneuraminate pyruvate-lyase, EC 4.1.3.3
   Neu5Ac <=> Pyruvate + N-Acetyl-D-mannosamine  (cytosol)

11. CDPglucose 4,6-hydro-lyase, EC 4.2.1.45
   CDP-glucose => H2O + CDP-4-dehydro-6-deoxy-D-glucose  (cytosol)

12. CDP-4-dehydro-3,6-dideoxy-D-glucose:NAD+ 3-oxydoreductase, EC 1.17.1.1
   NADH + H+ + CDP-4-dehydro-6-deoxy-D-glucose => H2O + NAD + CDP-4-dehydro-3,6-dideoxy-D-glucose  (cytosol)

13. CDP-4-dehydro-3,6-dideoxy-D-glucose:NADP+ 3-oxydoreductase, EC 1.17.1.1
   NADPH + H+ + CDP-4-dehydro-6-deoxy-D-glucose => H2O + NADP + CDP-4-dehydro-3,6-dideoxy-D-glucose  (cytosol)

14. CTP:N-acylneuraminate cytidylyltransferase, EC 2.7.7.43
   CTP + NeuNGc => PPi + CMP-NeuNGc  (cytosol)

15. Acetyl-CoA:D-glucosamine-1-phosphate N-acetyltransferase, EC 2.3.1.157, 2.3.1.4
   Acetyl-CoA + D-Glucosamine1-phosphate => CoA + H+ + N-Acetyl-D-glucosamine1-phosphate  (cytosol)

16. UTP:N-acetyl-alpha-D-glucosamine-1-phosphate uridylyltransferase, EC 2.7.7.23
   UTP + N-Acetyl-D-glucosamine1-phosphate <=> PPi + UDP-N-acetylglucosamine  (cytosol)

17. UDP-N-acetyl-D-glucosamine 2-epimerase, EC 5.1.3.14
   UDP-N-acetylglucosamine <=> UDP-N-acetyl-D-mannosamine  (cytosol)

18. rxn01953, EC 3.1.4.-, 5.1.3.14
   H2O + UDP-N-acetyl-D-mannosamine => UDP + N-Acetyl-D-mannosamine  (cytosol)

19. Phosphoenolpyruvate:UDP-N-acetyl-D-glucosamine, EC 2.5.1.7
   UDP-N-acetylglucosamine + Phosphoenolpyruvate <=> Phosphate + H+ + UDP-N-acetylglucosamine enolpyruvate  (cytosol)

20. UDP-N-acetylmuramate:NADP+ oxidoreductase, EC 1.1.1.158
   NADH + H+ + UDP-N-acetylglucosamine enolpyruvate => NAD + UDP-MurNAc  (cytosol)

21. UDP-N-acetylmuramate:NADP+ oxidoreductase, EC 1.1.1.158
   NADPH + H+ + UDP-N-acetylglucosamine enolpyruvate => NADP + UDP-MurNAc  (cytosol)

Subsystem: Amino sugar and nucleotide sugar metabolism